Organism: Oryza alta
Source: MapMan bin assignment (PLAZA 5.0)

Genes assigned to this bin (18):
GWHGAZTO000695, GWHGAZTO008463, GWHGAZTO016952, GWHGAZTO020755, GWHGAZTO024288, GWHGAZTO037667, GWHGAZTO039708, GWHGAZTO045169, GWHGAZTO048642, GWHGAZTO052849, GWHGAZTO060801, GWHGAZTO072378, GWHGAZTO074433, GWHGAZTO086503, GWHGAZTO088468, GWHGAZTO092683, GWHGAZTO095240, GWHGAZTO099241

MapMan bin: Cell wall organisation > hemicellulose > heteromannan > biosynthesis > mannan synthase activities > mannan synthase (CSLA)
Identifier: 21.2.3.1.1.1
Parent bin: Cell wall organisation > hemicellulose > heteromannan > biosynthesis > mannan synthase activities
